A KEGG organism pathway
Organism: Spirochaeta africana (Prokaryotes > Bacteria > Spirochaetota > Spirochaeta)
Projected from a reference pathway through KEGG orthologs, so not all of it need apply to this organism.

[Reactions]
- L-Methionine => S-Adenosyl-L-methionine. Orthophosphate + Diphosphate + S-Adenosyl-L-methionine <=> ATP + L-Methionine + H2O (R00177, EC 2.5.1.6). Catalysed by S-adenosylmethionine synthetase: Spiaf_0011.
- cis-beta-D-Glucosyl-2-hydroxycinnamate => cis-2-Hydroxycinnamate. cis-beta-D-Glucosyl-2-hydroxycinnamate + H2O <=> cis-2-Hydroxycinnamate + D-Glucose (R04998, EC 3.2.1.21). Catalysed by beta-glucosidase: Spiaf_0288; beta-glucosidase: Spiaf_0357, Spiaf_2170.
- 3-Dehydroshikimate => 3,5-Dehydroshikimate. 3-Dehydroshikimate + NADP+ <=> 3,5-Dehydroshikimate + NADPH + H+ (R12885, EC 1.1.1.25). Catalysed by 3-dehydroquinate dehydratase / shikimate dehydrogenase: Spiaf_2725.

This pathway is Biosynthesis of various plant secondary metabolites - Spirochaeta africana.
KEGG pathway sfc00999
Class: Metabolism > Biosynthesis of other secondary metabolites
